MapMan bin: RNA biosynthesis > DNA-dependent RNA polymerase (Pol) complexes > Pol IV catalytic components > subunit 1
Species: Oryza sativa ssp. indica
Database: MapMan bin assignment (PLAZA 5.0)
Identifier: 15.1.4.1
Parent bin: RNA biosynthesis > DNA-dependent RNA polymerase (Pol) complexes > Pol IV catalytic components

Genes assigned to this bin (2):
- OsR498G0409115900.01
- OsR498G0917933900.01
